L-methionine biosynthesis via de novo pathway in Pseudoleptotrichia goodfellowii F0264

Class: Amino-acid biosynthesis. Proteins placed by automatic annotation (unreviewed entries).

Sub-pathway: L-homoserine from L-aspartate
Step 1 of 3: aspartate kinase (EC 2.7.2.4). Genes: HMPREF0554_1129 (D0GJX6), lysC (HMPREF0554_0889, D0GLI3)
  L-aspartate + ATP = 4-phospho-L-aspartate + ADP [RHEA:23776]
Step 2 of 3: aspartate-semialdehyde dehydrogenase (EC 1.2.1.11). Genes: asd (HMPREF0554_0892, D0GLI6)
  L-aspartate 4-semialdehyde + phosphate + NADP(+) = 4-phospho-L-aspartate + NADPH + H(+) [RHEA:24284]
Step 3 of 3: homoserine dehydrogenase (EC 1.1.1.3). Genes: HMPREF0554_1128 (D0GJX5)
  L-homoserine + NADP(+) = L-aspartate 4-semialdehyde + NADPH + H(+) [RHEA:15761]

Sub-pathway: L-methionine from L-homocysteine (MetH route)
Step 1 of 1: methionine synthase (EC 2.1.1.13). Genes: metH (HMPREF0554_0246, D0GK40)
  (6S)-5-methyl-5,6,7,8-tetrahydrofolate + L-homocysteine = (6S)-5,6,7,8-tetrahydrofolate + L-methionine [RHEA:11172]

Sub-pathway: O-acetyl-L-homoserine from L-homoserine
Step 1 of 1: homoserine O-acetyltransferase (EC 2.3.1.31). Genes: metA (HMPREF0554_2102, D0GK98)
  L-homoserine + acetyl-CoA = O-acetyl-L-homoserine + CoA [RHEA:13701]
